# Aminoacyl-tRNA biosynthesis - Tenacibaculum mesophilum
KEGG pathway tmp00970
Organism: Tenacibaculum mesophilum (Prokaryotes > Bacteria > Bacteroidota > Tenacibaculum)
Projected from a reference pathway through KEGG orthologs, so not all of it need apply to this organism.
Only part of this genome's gene assignments is listed here.
Class: Genetic Information Processing > Translation

## Reactions
- L-Tyrosine => L-Tyrosyl-tRNA(Tyr). ATP + L-Tyrosine + tRNA(Tyr) <=> AMP + Diphosphate + L-Tyrosyl-tRNA(Tyr) (R02918, EC 6.1.1.1). Catalysed by tyrosyl-tRNA synthetase: F9Y86_08680.
- L-Alanine => L-Alanyl-tRNA. ATP + L-Alanine + tRNA(Ala) <=> AMP + Diphosphate + L-Alanyl-tRNA (R03038, EC 6.1.1.7). Catalysed by alanyl-tRNA synthetase: alaS (F9Y86_09865).
- L-Arginine => L-Arginyl-tRNA(Arg). ATP + L-Arginine + tRNA(Arg) <=> AMP + Diphosphate + L-Arginyl-tRNA(Arg) (R03646, EC 6.1.1.19). Catalysed by arginyl-tRNA synthetase: F9Y86_13835.
- L-Asparagine => L-Asparaginyl-tRNA(Asn). ATP + L-Asparagine + tRNA(Asn) <=> AMP + Diphosphate + L-Asparaginyl-tRNA(Asn) (R03648, EC 6.1.1.22). Catalysed by asparaginyl-tRNA synthetase: asnS (F9Y86_09625).
- L-Cysteine => L-Cysteinyl-tRNA(Cys). ATP + L-Cysteine + tRNA(Cys) <=> AMP + Diphosphate + L-Cysteinyl-tRNA(Cys) (R03650, EC 6.1.1.16). Catalysed by cysteinyl-tRNA synthetase: F9Y86_12265.
- L-Glutamine => Glutaminyl-tRNA. ATP + L-Glutamine + tRNA(Gln) <=> AMP + Diphosphate + Glutaminyl-tRNA (R03652, EC 6.1.1.18). Catalysed by glutaminyl-tRNA synthetase: F9Y86_07250.
- Glycine => Glycyl-tRNA(Gly). ATP + Glycine + tRNA(Gly) <=> AMP + Diphosphate + Glycyl-tRNA(Gly) (R03654, EC 6.1.1.14). Catalysed by glycyl-tRNA synthetase: F9Y86_07045.
- L-Histidine => L-Histidyl-tRNA(His). ATP + L-Histidine + tRNA(His) <=> AMP + Diphosphate + L-Histidyl-tRNA(His) (R03655, EC 6.1.1.21). Catalysed by histidyl-tRNA synthetase: F9Y86_03235.
- L-Isoleucine => L-Isoleucyl-tRNA(Ile). ATP + L-Isoleucine + tRNA(Ile) <=> AMP + Diphosphate + L-Isoleucyl-tRNA(Ile) (R03656, EC 6.1.1.5). Catalysed by isoleucyl-tRNA synthetase: F9Y86_09320.
- L-Leucine => L-Leucyl-tRNA. ATP + L-Leucine + tRNA(Leu) <=> AMP + Diphosphate + L-Leucyl-tRNA (R03657, EC 6.1.1.4). Catalysed by leucyl-tRNA synthetase: F9Y86_08725.
- L-Lysine => L-Lysyl-tRNA. ATP + L-Lysine + tRNA(Lys) <=> AMP + Diphosphate + L-Lysyl-tRNA (R03658, EC 6.1.1.6). Catalysed by lysyl-tRNA synthetase, class II: lysS (F9Y86_04995).
- L-Methionine => L-Methionyl-tRNA. ATP + L-Methionine + tRNA(Met) <=> AMP + Diphosphate + L-Methionyl-tRNA (R03659, EC 6.1.1.10). Catalysed by methionyl-tRNA synthetase: metG (F9Y86_06570).
- L-Methionyl-tRNA + 10-Formyltetrahydrofolate <=> Tetrahydrofolate + N-Formylmethionyl-tRNA (R03940, EC 2.1.2.9). Catalysed by methionyl-tRNA formyltransferase: F9Y86_14120.
- L-Phenylalanine => L-Phenylalanyl-tRNA(Phe). ATP + L-Phenylalanine + tRNA(Phe) <=> AMP + Diphosphate + L-Phenylalanyl-tRNA(Phe) (R03660, EC 6.1.1.20). Catalysed by phenylalanyl-tRNA synthetase alpha chain: pheS (F9Y86_06840); phenylalanyl-tRNA synthetase beta chain: F9Y86_01185.
- L-Proline => L-Prolyl-tRNA(Pro). ATP + L-Proline + tRNA(Pro) <=> AMP + Diphosphate + L-Prolyl-tRNA(Pro) (R03661, EC 6.1.1.15). Catalysed by prolyl-tRNA synthetase: F9Y86_05310.
- L-Serine => L-Seryl-tRNA(Ser). ATP + L-Serine + tRNA(Ser) <=> AMP + Diphosphate + L-Seryl-tRNA(Ser) (R03662, EC 6.1.1.11). Catalysed by seryl-tRNA synthetase: serS (F9Y86_07075).
- L-Threonine => L-Threonyl-tRNA(Thr). ATP + L-Threonine + tRNA(Thr) <=> AMP + Diphosphate + L-Threonyl-tRNA(Thr) (R03663, EC 6.1.1.3). Catalysed by threonyl-tRNA synthetase: thrS (F9Y86_04840).
- L-Tryptophan => L-Tryptophanyl-tRNA(Trp). ATP + L-Tryptophan + tRNA(Trp) <=> AMP + Diphosphate + L-Tryptophanyl-tRNA(Trp) (R03664, EC 6.1.1.2). Catalysed by tryptophanyl-tRNA synthetase: trpS (F9Y86_08455).
- L-Valine => L-Valyl-tRNA(Val). ATP + L-Valine + tRNA(Val) <=> AMP + Diphosphate + L-Valyl-tRNA(Val) (R03665, EC 6.1.1.9). Catalysed by valyl-tRNA synthetase: F9Y86_01480.
- L-Aspartate => L-Aspartyl-tRNA(Asp). tRNA(Asp) + L-Aspartate + ATP <=> L-Aspartyl-tRNA(Asp) + Diphosphate + AMP (R05577, EC 6.1.1.12). Catalysed by aspartyl-tRNA synthetase: aspS (F9Y86_06860).
- L-Glutamate => L-Glutamyl-tRNA(Glu). tRNA(Glu) + L-Glutamate + ATP <=> L-Glutamyl-tRNA(Glu) + Diphosphate + AMP (R05578, EC 6.1.1.17). Catalysed by glutamyl-tRNA synthetase: F9Y86_07725.
- L-Serine => L-Seryl-tRNA(Sec). ATP + L-Serine + tRNA(Sec) <=> AMP + Diphosphate + L-Seryl-tRNA(Sec) (R08218, EC 6.1.1.11). Catalysed by seryl-tRNA synthetase: serS.

## Other genes on the map
- F9Y86_09140: tRNA-Asn [K14220]
- F9Y86_06970: tRNA-Gln [K14223]
- F9Y86_04790: tRNA-Ile [K14227]
- F9Y86_14805: tRNA-Ile [K14227]
- F9Y86_10895: tRNA-Phe [K14231]
- F9Y86_03720: tRNA-Tyr [K14236]
- F9Y86_03945: tRNA-Tyr [K14236]
